Non-homologous end-joining - Colius striatus (speckled mousebird)
KEGG pathway csti03450
Organism: Colius striatus (speckled mousebird) (Eukaryotes > Animals > Birds > other Telluraves)
Genes are placed on KEGG's reference pathway by orthology. The organism may not use every step.
Class: Genetic Information Processing > Replication and repair

[Genes]
- XRCC6 (104553549): X-ray repair cross-complementing protein 6 [K10884]
- XRCC5 (104549637): X-ray repair cross-complementing protein 5 [K10885]
- DCLRE1C (104554347): protein artemis [K10887; EC 3.1.-.-]
- POLL (104551922): DNA polymerase lambda [K03512; EC 2.7.7.7, 4.2.99.-]
- DNTT (104559628): DNA nucleotidylexotransferase [K00977; EC 2.7.7.31]
- LIG4 (104549400): DNA ligase 4 [K10777; EC 6.5.1.1]
- XRCC4 (104556157): LOW QUALITY PROTEIN: DNA repair protein XRCC4 [K10886]
- RAD50 (104559456): DNA repair protein RAD50 [K10866; EC 3.6.-.-]
- MRE11 (104550595): double-strand break repair protein MRE11A [K10865]
- FEN1 (104554765): LOW QUALITY PROTEIN: flap endonuclease 1 [K04799; EC 3.1.-.-]
